Tyrosine metabolism - Streptomyces caniscabiei
KEGG pathway scae00350
Organism: Streptomyces caniscabiei (Prokaryotes > Bacteria > Actinomycetota > Streptomyces)
Derived from the reference map by orthology, which does not show that the pathway is active here.
Class: Metabolism > Amino acid metabolism

[Tyrosine degradation, tyrosine => homogentisate (module M00044, partly present)]
1. L-Tyrosine <=> 3-(4-Hydroxyphenyl)pyruvate. L-Tyrosine + 2-Oxoglutarate <=> 3-(4-Hydroxyphenyl)pyruvate + L-Glutamate (R00734, EC 2.6.1.1, 2.6.1.9). Catalysed by aspartate aminotransferase: IHE65_17660; histidinol-phosphate aminotransferase: hisC (IHE65_22855), cobC (IHE65_34865), hisC (IHE65_39005), IHE65_33545.
2. 3-(4-Hydroxyphenyl)pyruvate => Homogentisate. 3-(4-Hydroxyphenyl)pyruvate + Oxygen <=> Homogentisate + CO2 (R02521, EC 1.13.11.27). Catalysed by 4-hydroxyphenylpyruvate dioxygenase: hppD (IHE65_27700), hppD (IHE65_01760).
3. Homogentisate => 4-Maleylacetoacetate. Homogentisate + Oxygen <=> 4-Maleylacetoacetate (R02519, EC 1.13.11.5). Catalysed by homogentisate 1,2-dioxygenase: hmgA (IHE65_35755), IHE65_01770.
4. 4-Maleylacetoacetate => 4-Fumarylacetoacetate. Reaction R03181. No gene is listed for this step.
5. 4-Fumarylacetoacetate => Acetoacetate + Fumarate. Acetoacetate + Fumarate <=> 4-Fumarylacetoacetate + H2O (R01364, EC 3.7.1.2). Catalysed by fumarylacetoacetase: fahA (IHE65_17990), fahA (IHE65_01780).

[Further reactions]
3,4-Dihydroxyphenylacetate <=> 2-Hydroxy-5-carboxymethylmuconate semialdehyde. 3,4-Dihydroxyphenylacetate + Oxygen <=> 2-Hydroxy-5-carboxymethylmuconate semialdehyde (R03303, EC 1.13.11.15). Catalysed by 3,4-dihydroxyphenylacetate 2,3-dioxygenase: IHE65_03935.
5-Carboxymethyl-2-hydroxymuconate <=> 5-Carboxy-2-oxohept-3-enedioate (R04379, EC 5.3.3.10). Catalysed by 5-carboxymethyl-2-hydroxymuconate isomerase: IHE65_32665.
L-Tyrosine => 3,4-Dihydroxy-L-phenylalanine. L-Tyrosine + Oxygen <=> 3,4-Dihydroxy-L-phenylalanine + H2O (R00731, EC 1.14.18.1). Catalysed by tyrosinase: IHE65_43145, IHE65_29110.
5,6-Dihydroxyindole => Indole-5,6-quinone. 2 5,6-Dihydroxyindole + Oxygen <=> 2 Indole-5,6-quinone + 2 H2O (R04884, EC 1.14.18.1). Catalysed by tyrosinase: IHE65_43145, IHE65_29110.
Tyramine => 4-Hydroxyphenylacetaldehyde. Tyramine + H2O + Oxygen <=> 4-Hydroxyphenylacetaldehyde + Ammonia + Hydrogen peroxide (R02382, EC 1.4.3.4). Catalysed by monoamine oxidase: IHE65_39615.
2,5-Dihydroxybenzoate => Maleylpyruvate. 2,5-Dihydroxybenzoate + Oxygen <=> Maleylpyruvate (R02656, EC 1.13.11.4). Catalysed by gentisate 1,2-dioxygenase: IHE65_39295.
Maleylpyruvate <=> 3-Fumarylpyruvate (R03868, EC 5.2.1.4). Catalysed by maleylpyruvate isomerase: IHE65_39305, IHE65_34185.
3-Fumarylpyruvate => Pyruvate + Fumarate. 3-Fumarylpyruvate + H2O <=> Fumarate + Pyruvate (R01085, EC 3.7.1.5). Catalysed by acylpyruvate hydrolase: IHE65_39300.
4-Hydroxyphenylacetaldehyde => 4-Hydroxyphenylethanol. 4-Hydroxyphenylethanol + NAD+ <=> 4-Hydroxyphenylacetaldehyde + NADH + H+ (R04304, EC 1.1.1.90). Catalysed by aryl-alcohol dehydrogenase: IHE65_03650.
L-Tyrosine => Dopaquinone. 3,4-Dihydroxy-L-phenylalanine + L-Tyrosine + Oxygen <=> Dopaquinone + 3,4-Dihydroxy-L-phenylalanine + H2O (R02078, EC 1.14.18.1). Catalysed by tyrosinase: IHE65_43145, IHE65_29110.
Succinate semialdehyde => Succinate. Succinate semialdehyde + NAD+ + H2O <=> Succinate + NADH + H+ (R00713, EC 1.2.1.16). Catalysed by succinate-semialdehyde dehydrogenase / glutarate-semialdehyde dehydrogenase: IHE65_38480, IHE65_17050, IHE65_08715.
Succinate semialdehyde => Succinate. Succinate semialdehyde + NADP+ + H2O <=> Succinate + NADPH + H+ (R00714, EC 1.2.1.16, 1.2.1.79). Catalysed by succinate-semialdehyde dehydrogenase / glutarate-semialdehyde dehydrogenase: IHE65_38480, IHE65_17050, IHE65_08715.
Dopamine => 3,4-Dihydroxyphenylacetaldehyde. Dopamine + H2O + Oxygen <=> 3,4-Dihydroxyphenylacetaldehyde + Ammonia + Hydrogen peroxide (R04300, EC 1.4.3.4). Catalysed by monoamine oxidase: IHE65_39615.
3-Methoxytyramine => 3-Methoxy-4-hydroxyphenylacetaldehyde. 3-Methoxytyramine + H2O + Oxygen <=> 3-Methoxy-4-hydroxyphenylacetaldehyde + Hydrogen peroxide + Ammonia (R04890, EC 1.4.3.4). Catalysed by monoamine oxidase: IHE65_39615.
L-Noradrenaline => 3,4-Dihydroxymandelaldehyde. L-Noradrenaline + H2O + Oxygen <=> 3,4-Dihydroxymandelaldehyde + Ammonia + Hydrogen peroxide (R02532, EC 1.4.3.4). Catalysed by monoamine oxidase: IHE65_39615.
L-Normetanephrine => 3-Methoxy-4-hydroxyphenylglycolaldehyde. L-Normetanephrine + H2O + Oxygen <=> 3-Methoxy-4-hydroxyphenylglycolaldehyde + Ammonia + Hydrogen peroxide (R04893, EC 1.4.3.4). Catalysed by monoamine oxidase: IHE65_39615.
L-Adrenaline => 3,4-Dihydroxymandelaldehyde. L-Adrenaline + H2O + Oxygen <=> 3,4-Dihydroxymandelaldehyde + Methylamine + Hydrogen peroxide (R02919, EC 1.4.3.4). Catalysed by monoamine oxidase: IHE65_39615.
L-Metanephrine => 3-Methoxy-4-hydroxyphenylglycolaldehyde. L-Metanephrine + H2O + Oxygen <=> 3-Methoxy-4-hydroxyphenylglycolaldehyde + Hydrogen peroxide + Methylamine (R04894, EC 1.4.3.4). Catalysed by monoamine oxidase: IHE65_39615.
3,4-Dihydroxyphenylethyleneglycol <=> 3,4-Dihydroxymandelaldehyde. 3,4-Dihydroxyphenylethyleneglycol + NAD+ <=> 3,4-Dihydroxymandelaldehyde + NADH + H+ (R04880, EC 1.1.1.1). Catalysed by alcohol dehydrogenase: IHE65_41515; S-(hydroxymethyl)glutathione dehydrogenase / alcohol dehydrogenase: IHE65_31970, IHE65_42410, IHE65_35800; alcohol dehydrogenase, propanol-preferring: adhP (IHE65_40125), IHE65_01110.
